A KEGG organism pathway
Organism: Tepidanaerobacter acetatoxydans Re1 (Prokaryotes > Bacteria > Clostridia > Tepidanaerobacter)
Derived from the reference map by orthology, which does not show that the pathway is active here.
Only part of this genome's gene assignments is listed here.

[Reactions]
* Malonyl-CoA + Acyl-carrier protein => Malonyl-[acyl-carrier protein]. Malonyl-CoA + Acyl-carrier protein <=> CoA + Malonyl-[acyl-carrier protein] (R01626, EC 2.3.1.39). Catalysed by [acyl-carrier-protein] S-malonyltransferase: fabD (TepiRe1_1299).
* Apo-[acyl-carrier protein] => Acyl-carrier protein. CoA + Apo-[acyl-carrier protein] <=> Adenosine 3',5'-bisphosphate + Acyl-carrier protein (R01625, EC 2.7.8.7). Catalysed by holo-[acyl-carrier protein] synthase: acpS (TepiRe1_0529), TepiRe1_1910.

The pathway described above: Mycolic acid biosynthesis - Tepidanaerobacter acetatoxydans Re1
KEGG pathway tae00074
Class: Metabolism > Lipid metabolism
